Pathway: Fructose and mannose metabolism - Dysgonomonas sp. HDW5A
KEGG pathway dys00051
Organism: Dysgonomonas sp. HDW5A (Prokaryotes > Bacteria > Bacteroidota > Dysgonomonas)
The steps and any description are KEGG's general ones. This genome's genes are matched to them by orthology.
Class: Metabolism > Carbohydrate metabolism

## GDP-Man biosynthesis, Man => GDP-Man (module M01015, complete in this genome)
1) D-Mannose => D-Mannose 6-phosphate. ATP + D-Mannose <=> ADP + D-Mannose 6-phosphate (R01326, EC 2.7.1.1). Catalysed by hexokinase: G7050_04690.
2) D-Mannose 6-phosphate <=> D-Mannose 1-phosphate (R01818, EC 5.4.2.8). Catalysed by phosphomannomutase: glmM (G7050_04900).
3) D-Mannose 1-phosphate => GDP-mannose. GTP + D-Mannose 1-phosphate <=> Diphosphate + GDP-mannose (R00885, EC 2.7.7.13). Catalysed by mannose-1-phosphate guanylyltransferase: G7050_05800.

## GDP-L-Fuc biosynthesis, GDP-Man => GDP-L-Fuc (module M01016, complete in this genome)
1) GDP-mannose => GDP-4-dehydro-6-deoxy-D-mannose. GDP-mannose <=> GDP-4-dehydro-6-deoxy-D-mannose + H2O (R00888, EC 4.2.1.47). Catalysed by GDPmannose 4,6-dehydratase: gmd (G7050_03385).
2) GDP-4-dehydro-6-deoxy-D-mannose => GDP-L-fucose. GDP-L-fucose + NADP+ <=> GDP-4-dehydro-6-deoxy-D-mannose + NADPH + H+ (R05692, EC 1.1.1.271). Catalysed by GDP-L-fucose synthase: G7050_03380.

## Further reactions
- D-Fructose 6-phosphate <=> D-Mannose 6-phosphate. D-Mannose 6-phosphate <=> D-Fructose 6-phosphate (R00772, EC 5.3.1.8). Catalysed by mannose-6-phosphate isomerase: G7050_01975.
- D-Fructose => D-Fructose 6-phosphate. ATP + D-Fructose <=> ADP + D-Fructose 6-phosphate (R00760, EC 2.7.1.1, 2.7.1.4). Catalysed by hexokinase: G7050_04690; fructokinase: G7050_17245.
- D-Fructose 6-phosphate => D-Fructose 1,6-bisphosphate. ATP + D-Fructose 6-phosphate <=> ADP + D-Fructose 1,6-bisphosphate (R00756, EC 2.7.1.11). Catalysed by 6-phosphofructokinase 1: pfkA (G7050_13050).
- D-Fructose 1,6-bisphosphate => D-Fructose 6-phosphate. D-Fructose 1,6-bisphosphate + H2O <=> D-Fructose 6-phosphate + Orthophosphate (R00762, EC 3.1.3.11). Catalysed by fructose-1,6-bisphosphatase I: fbp (G7050_15265).
- D-Fructose 6-phosphate <=> D-Fructose 1,6-bisphosphate. Diphosphate + D-Fructose 6-phosphate <=> Orthophosphate + D-Fructose 1,6-bisphosphate (R00764, EC 2.7.1.90). Catalysed by diphosphate-dependent phosphofructokinase: G7050_15990.
- D-Fructose 1,6-bisphosphate <=> D-Glyceraldehyde 3-phosphate. D-Fructose 1,6-bisphosphate <=> Glycerone phosphate + D-Glyceraldehyde 3-phosphate (R01068, EC 4.1.2.13). Catalysed by fructose-bisphosphate aldolase, class II: G7050_13700; fructose-bisphosphate aldolase, class I: G7050_14720.
- D-Glyceraldehyde 3-phosphate <=> Glycerone phosphate (R01015, EC 5.3.1.1). Catalysed by triosephosphate isomerase (TIM): G7050_06340.
- D-Fructose 1-phosphate <=> Glycerone phosphate + D-Glyceraldehyde (R02568, EC 4.1.2.13). Catalysed by fructose-bisphosphate aldolase, class II: G7050_13700; fructose-bisphosphate aldolase, class I: G7050_14720.
- 1,4-beta-D-Mannan => D-Mannose. 1,4-beta-D-Mannan + (n-1) H2O <=> n D-Mannose (R01332, EC 3.2.1.78). Catalysed by mannan endo-1,4-beta-mannosidase: G7050_02425, G7050_02465, G7050_02470; mannan endo-1,4-beta-mannosidase: G7050_02440.
- Fructan => D-Fructose. Fructan(n+1) + H2O <=> D-Fructose + Fructan(n) (R00879, EC 3.2.1.80). Catalysed by fructan beta-fructosidase: G7050_17255.
- L-Rhamnose <=> L-Rhamnulose (R02437, EC 5.3.1.14). Catalysed by L-rhamnose isomerase: G7050_00620.
- L-Rhamnulose => L-Rhamnulose 1-phosphate. ATP + L-Rhamnulose <=> ADP + L-Rhamnulose 1-phosphate (R03014, EC 2.7.1.5). Catalysed by rhamnulokinase: G7050_00625, G7050_15045.
- L-Rhamnulose 1-phosphate => (S)-Lactaldehyde + Glycerone phosphate. L-Rhamnulose 1-phosphate <=> Glycerone phosphate + (S)-Lactaldehyde (R02263, EC 4.1.2.19). Catalysed by rhamnulose-1-phosphate aldolase: rhaD (G7050_00605).
- alpha-D-Glucose <=> D-Fructose (R00878, EC 5.3.1.5). Catalysed by xylose isomerase: xylA (G7050_09075).
- L-Fucose <=> L-Fuculose (R03163, EC 5.3.1.25, 5.3.1.3). Catalysed by L-fucose/D-arabinose isomerase: G7050_15055.
- D-Allose 6-phosphate <=> D-Allulose 6-phosphate (R09030, EC 5.3.1.6). Catalysed by ribose 5-phosphate isomerase B: rpiB (G7050_16260).

## Modules complete in this genome
- GDP-L-Fuc biosynthesis, GDP-Man => GDP-L-Fuc (M01016)
- GDP-Man biosynthesis, Man => GDP-Man (M01015)
- GDP-Man biosynthesis, Fru-6P => GDP-Man (M01000)
